Organism: Natrialba aegyptia DSM 13077. Proteins placed by automatic annotation (unreviewed entries).

Sub-pathway: protein N(6)-(lipoyl)lysine from octanoyl-[acyl-carrier-protein]
Step 2 of 2: lipoyl synthase (EC 2.8.1.8). Genes: lipA (C480_09915, M0B5R3)
  [[Fe-S] cluster scaffold protein carrying a second [4Fe-4S](2+) cluster] + N(6)-octanoyl-L-lysyl-[protein] + 2 oxidized [2Fe-2S]-[ferredoxin] + 2 S-adenosyl-L-methionine + 4 H(+) = [[Fe-S] cluster scaffold protein] + N(6)-[(R)-dihydrolipoyl]-L-lysyl-[protein] + 4 Fe(3+) + 2 hydrogen sulfide + 2 5'-deoxyadenosine + 2 L-methionine + 2 reduced [2Fe-2S]-[ferredoxin] [RHEA:16585]

Pathway: protein lipoylation via endogenous pathway (protein modification) in Natrialba aegyptia DSM 13077.
